Organism: Lasallia pustulata. Proteins placed by automatic annotation (unreviewed entries).

Member: phosphatidylethanolamine N-methyltransferase (EC 2.1.1.17). Genes: A0A1W5CT34
  a 1,2-diacyl-sn-glycero-3-phosphoethanolamine + S-adenosyl-L-methionine = a 1,2-diacyl-sn-glycero-3-phospho-N-methylethanolamine + S-adenosyl-L-homocysteine + H(+) [RHEA:11164]
Member: phosphatidyl-N-methylethanolamine N-methyltransferase (EC 2.1.1.71). Genes: A0A1W5D9X0
  a 1,2-diacyl-sn-glycero-3-phospho-N,N-dimethylethanolamine + S-adenosyl-L-methionine = a 1,2-diacyl-sn-glycero-3-phosphocholine + S-adenosyl-L-homocysteine + H(+) [RHEA:32739]
  a 1,2-diacyl-sn-glycero-3-phospho-N-methylethanolamine + S-adenosyl-L-methionine = a 1,2-diacyl-sn-glycero-3-phospho-N,N-dimethylethanolamine + S-adenosyl-L-homocysteine + H(+) [RHEA:32735]

Pathway: phosphatidylcholine biosynthesis (phospholipid metabolism) in Lasallia pustulata.
